Mycobactin biosynthesis in Streptomyces arboris

Class: Siderophore biosynthesis. Proteins placed by automatic annotation (unreviewed entries).

Other members. Genes: F5983_14710 (A0A5N5ELK8), F5983_14055 (A0A5N5ELU2), F5983_16180 (A0A5N5EZ82)
